Organism: Halorhabdus tiamatea SARL4B. Proteins placed by automatic annotation (unreviewed entries).

Sub-pathway: UDP-alpha-D-glucuronate from UDP-alpha-D-glucose
Step 1 of 1: UDP-glucose 6-dehydrogenase (EC 1.1.1.22). Genes: HTIA_1034 (F7PM71)
  UDP-alpha-D-glucose + 2 NAD(+) + H2O = UDP-alpha-D-glucuronate + 2 NADH + 3 H(+) [RHEA:23596]

Pathway: UDP-alpha-D-glucuronate biosynthesis (nucleotide-sugar biosynthesis) in Halorhabdus tiamatea SARL4B.
